RNA processing > RNA 3'-end processing > mRNA polyadenylation > Cleavage Factor I (CF-Im) complex > component CPFS6/CFIm68
Eragrostis curvula, MapMan bin assignment (PLAZA 5.0)

Identifier: 16.3.1.4.2
Parent bin: RNA processing > RNA 3'-end processing > mRNA polyadenylation > Cleavage Factor I (CF-Im) complex

Genes assigned to this bin (2):
- EJB05_48572
- EJB05_48573
